Organism: Clunio marinus. Proteins placed by automatic annotation (unreviewed entries).

Other members. Genes: CLUMA_CG019111 (A0A1J1J101)

Pathway: sulfur metabolism (energy metabolism) in Clunio marinus.
